Lipopolysaccharide Biosynthesis / Recycling in Paenibacillus pabuli NBRC 13638
Subsystem of EMBL GEMs Paenibacillus pabuli NBRC 13638, a genome-scale metabolic model of Paenibacillus pabuli NBRC 13638. It holds 4 reactions.
The model file names no subsystems; reactions are grouped by the subsystem or pathway that their identifiers have in BiGG, VMH, KEGG or MetaCyc, so a group may be only a fragment of its pathway.

1. Galactosyltransferase LPS O antigen biosynthesis (OGLT)
   Undecaprenyl phosphate + UDPgalactose → UMP + Undecaprenyl-diphosphate-galactose  (cytosol)

2. Rhamnosyl transferase LPS O antigen biosynthesis (ORLT)
   DTDP-L-rhamnose + Undecaprenyl-diphosphate-galactose → DTDP + H+ + Undecaprenyl-diphosphate-galactose-rhamnose  (cytosol)

3. Mannosyl transferase LPS O antigen biosynthesis (OMLT)
   GDP-D-mannose + Undecaprenyl-diphosphate-galactose-rhamnose → GDP + H+ + Undecaprenyl-diphosphate-galactose-rhamnose-mannose  (cytosol)

4. Abequosyl transferase LPS O antigen biosynthesis (OALT)
   Undecaprenyl-diphosphate-galactose-rhamnose-mannose + CDP-abequose → CDP + H+ + Undecaprenyl diphosphate galactose-rhamnose-mannose-abequose  (cytosol)